LPS O-antigen biosynthesis in Marinobacter salsuginis

Class: Bacterial outer membrane biogenesis. Proteins placed by automatic annotation (unreviewed entries).

Member: dTDP-4-dehydrorhamnose reductase (EC 1.1.1.133). Genes: MS5N3_27420 (A0A5M3PR79)
  dTDP-beta-L-rhamnose + NADP(+) = dTDP-4-dehydro-beta-L-rhamnose + NADPH + H(+) [RHEA:21796]
